Pathway: Efferocytosis - Candidatus Methylopumilus universalis
KEGG pathway muv04148
Organism: Candidatus Methylopumilus universalis (Prokaryotes > Bacteria > Betaproteobacteria > Methylopumilus)
Derived from the reference map by orthology, which does not show that the pathway is active here.
Only part of this genome's gene assignments is listed here.
Class: Cellular Processes > Transport and catabolism

Genes:
* petA (FIT94_00865): ubiquinol-cytochrome c reductase iron-sulfur subunit [K00411; EC 7.1.1.8]
